Protein lipoylation via endogenous pathway in Trichophyton tonsurans CBS 112818

Class: Protein modification. Proteins placed by automatic annotation (unreviewed entries).

Sub-pathway: protein N(6)-(lipoyl)lysine from octanoyl-[acyl-carrier-protein]
Step 1 of 2: lipoyl(octanoyl) transferase (EC 2.3.1.181). Genes: TESG_07856 (F2SAC8)
  octanoyl-[ACP] + L-lysyl-[protein] = N(6)-octanoyl-L-lysyl-[protein] + holo-[ACP] + H(+) [RHEA:17665]
Step 2 of 2: lipoyl synthase (EC 2.8.1.8). Genes: TESG_08074 (F2SB31)
  [[Fe-S] cluster scaffold protein carrying a second [4Fe-4S](2+) cluster] + N(6)-octanoyl-L-lysyl-[protein] + 2 oxidized [2Fe-2S]-[ferredoxin] + 2 S-adenosyl-L-methionine + 4 H(+) = [[Fe-S] cluster scaffold protein] + N(6)-[(R)-dihydrolipoyl]-L-lysyl-[protein] + 4 Fe(3+) + 2 hydrogen sulfide + 2 5'-deoxyadenosine + 2 L-methionine + 2 reduced [2Fe-2S]-[ferredoxin] [RHEA:16585]
